Organism: Caloenas nicobarica. Proteins placed by automatic annotation (unreviewed entries).

Other members. Genes: Phka2 (CALNIC_R13952, A0A7K6SRG7), Phkb (CALNIC_R05635, A0A7K6SZA1)

Pathway: glycogen metabolism (glycan biosynthesis) in Caloenas nicobarica.
